A KEGG organism pathway
Organism: Providencia vermicola (Prokaryotes > Bacteria > Enterobacteria > Providencia)
Projected from a reference pathway through KEGG orthologs, so not all of it need apply to this organism.

[Reaction sequence 1]
1. Acetyl-CoA <=> Acetyl phosphate. Acetyl-CoA + Orthophosphate <=> CoA + Acetyl phosphate (R00230, EC 2.3.1.8). Catalysed by phosphate acetyltransferase: pta (G3341_08050).
2. Acetyl phosphate <=> Acetate. ATP + Acetate <=> ADP + Acetyl phosphate (R00315, EC 2.7.2.1). Catalysed by acetate kinase: ackA (G3341_08055).

[Reaction sequence 2 (genes listed for only part of it)]
1. Acetyl-CoA => Pyruvate. Reaction R01196 or R10866. No gene is listed for this step.
2. Pyruvate => Phosphoenolpyruvate. ATP + Pyruvate + H2O <=> AMP + Phosphoenolpyruvate + Orthophosphate (R00199, EC 2.7.9.2). Catalysed by pyruvate, water dikinase: ppsA (G3341_11845).
3. Phosphoenolpyruvate => Oxaloacetate. Orthophosphate + Oxaloacetate <=> H2O + Phosphoenolpyruvate + CO2 (R00345, EC 4.1.1.31). Catalysed by phosphoenolpyruvate carboxylase: ppc (G3341_18860).
4. Oxaloacetate => (S)-Malate. (S)-Malate + NAD+ <=> Oxaloacetate + NADH + H+ (R00342, EC 1.1.1.37). Catalysed by malate dehydrogenase: mdh (G3341_17825).
5. (S)-Malate <=> Fumarate. (S)-Malate <=> Fumarate + H2O (R01082, EC 4.2.1.2). Catalysed by fumarate hydratase, class I: G3341_17215; fumarate hydratase, class II: fumC (G3341_10145).
6. Fumarate <=> Succinate. Quinone + Succinate <=> Hydroquinone + Fumarate (R02164, EC 1.3.5.1). Catalysed by succinate dehydrogenase flavoprotein subunit: sdhA (G3341_14990); succinate dehydrogenase iron-sulfur subunit: G3341_14985; succinate dehydrogenase cytochrome b subunit: sdhC (G3341_15000); succinate dehydrogenase membrane anchor subunit: sdhD (G3341_14995); succinate dehydrogenase flavoprotein subunit: frdA (G3341_16935); succinate dehydrogenase iron-sulfur subunit: G3341_16940; succinate dehydrogenase subunit C: frdC (G3341_16945); succinate dehydrogenase subunit D: frdD (G3341_16950).
7. Succinate => Succinyl-CoA. ATP + Succinate + CoA <=> ADP + Orthophosphate + Succinyl-CoA (R00405, EC 6.2.1.5). Catalysed by succinyl-CoA synthetase alpha subunit: sucD (G3341_14965); succinyl-CoA synthetase beta subunit: sucC (G3341_14970).
8. Succinyl-CoA => 2-Oxoglutarate. Reaction R01197. No gene is listed for this step.
9. 2-Oxoglutarate => Isocitrate. Isocitrate + NADP+ <=> 2-Oxoglutarate + CO2 + NADPH + H+ (R00267, EC 1.1.1.42). Catalysed by isocitrate dehydrogenase: icd (G3341_09090).
10. Isocitrate => cis-Aconitate. Isocitrate <=> cis-Aconitate + H2O (R01900, EC 4.2.1.3). Catalysed by aconitate hydratase 2 / 2-methylisocitrate dehydratase: acnB (G3341_06110); aconitate hydratase A / 2-methylisocitrate dehydratase: acnA (G3341_10025).
11. cis-Aconitate => Citrate. Citrate <=> cis-Aconitate + H2O (R01325, EC 4.2.1.3). Catalysed by aconitate hydratase 2 / 2-methylisocitrate dehydratase: acnB; aconitate hydratase A / 2-methylisocitrate dehydratase: acnA.
12. Citrate => (3S)-Citryl-CoA. Reaction R01322. No gene is listed for this step.
13. (3S)-Citryl-CoA => Oxaloacetate + Acetyl-CoA. Reaction R00354. No gene is listed for this step.

[Further reactions]
Acetyl-CoA => Malonyl-CoA. ATP + Acetyl-CoA + HCO3- <=> ADP + Orthophosphate + Malonyl-CoA (R00742, EC 6.4.1.2). Catalysed by acetyl-CoA carboxylase, biotin carboxylase subunit: accC (G3341_16670); acetyl-CoA carboxylase carboxyl transferase subunit alpha: accA (G3341_10650), accA (G3341_15520); acetyl-CoA carboxylase carboxyl transferase subunit beta: accD (G3341_07980); acetyl-CoA carboxylase biotin carboxyl carrier protein: accB (G3341_16665).
Acetoacetyl-CoA => Acetyl-CoA. 2 Acetyl-CoA <=> CoA + Acetoacetyl-CoA (R00238, EC 2.3.1.9). Catalysed by acetyl-CoA C-acetyltransferase: G3341_13540.
10-Formyltetrahydrofolate => 5,10-Methenyltetrahydrofolate. 5,10-Methenyltetrahydrofolate + H2O <=> 10-Formyltetrahydrofolate + H+ (R01655, EC 3.5.4.9). Catalysed by methylenetetrahydrofolate dehydrogenase (NADP+) / methenyltetrahydrofolate cyclohydrolase: folD (G3341_05445).
5,10-Methenyltetrahydrofolate => 5,10-Methylenetetrahydrofolate. 5,10-Methylenetetrahydrofolate + NADP+ <=> 5,10-Methenyltetrahydrofolate + NADPH (R01220, EC 1.5.1.5). Catalysed by methylenetetrahydrofolate dehydrogenase (NADP+) / methenyltetrahydrofolate cyclohydrolase: folD.
5,10-Methylenetetrahydrofolate => 5-Methyltetrahydrofolate. 5-Methyltetrahydrofolate + NAD+ <=> 5,10-Methylenetetrahydrofolate + NADH + H+ (R07168, EC 1.5.1.54). Catalysed by methylenetetrahydrofolate reductase (NADH): G3341_02835, metF (G3341_18845).
Acetate => Acetyl-CoA. ATP + Acetate + CoA <=> AMP + Diphosphate + Acetyl-CoA (R00235, EC 6.2.1.1). Catalysed by acetyl-CoA synthetase: acs (G3341_00295).

Name of this pathway: Carbon fixation pathways in prokaryotes - Providencia vermicola
KEGG pathway pvc00720
Class: Metabolism > Energy metabolism

[Modules complete in this genome]
Phosphate acetyltransferase-acetate kinase pathway, acetyl-CoA => acetate (M00579)
